A KEGG organism pathway
Organism: Malacoplasma iowae (Prokaryotes > Bacteria > Mycoplasmatota > Malacoplasma)
The steps and any description are KEGG's general ones. This genome's genes are matched to them by orthology.

Reactions
- D-Glucose 1-phosphate => UDP-glucose. UTP + D-Glucose 1-phosphate <=> Diphosphate + UDP-glucose (R00289, EC 2.7.7.9). Catalysed by UTP--glucose-1-phosphate uridylyltransferase: galU (EER00_02530), EER00_03055.
- D-Ribulose 5-phosphate <=> D-Xylulose 5-phosphate (R01529, EC 5.1.3.1). Catalysed by ribulose-phosphate 3-epimerase: EER00_00240, EER00_03885.
- D-Ribitol 5-phosphate <=> CDP-ribitol. CTP + D-Ribitol 5-phosphate <=> Diphosphate + CDP-ribitol (R02921, EC 2.7.7.40). Catalysed by D-ribitol-5-phosphate cytidylyltransferase: EER00_03875.

The pathway described above: Pentose and glucuronate interconversions - Malacoplasma iowae
KEGG pathway miw00040
Class: Metabolism > Carbohydrate metabolism
